A KEGG organism pathway
Organism: Streptomyces hygroscopicus subsp. jinggangensis TL01 (Prokaryotes > Bacteria > Actinomycetota > Streptomyces)
The steps and any description are KEGG's general ones. This genome's genes are matched to them by orthology.

## Reaction sequence 1 (genes listed for only part of it)
1. L-Lysine => Cadaverine. L-Lysine <=> Cadaverine + CO2 (R00462, EC 4.1.1.18). Catalysed by lysine decarboxylase: SHJGH_4048.
2. Cadaverine => N-Hydroxycadaverine. Cadaverine + FADH2 + Oxygen <=> N-Hydroxycadaverine + FAD + H2O (R13598, EC 1.14.13.-). Catalysed by putrescine/cadaverine/1,3-diaminopropane N-hydroxylase: SHJGH_3255, SHJGH_4049.
3. N-Hydroxycadaverine => N1-Hydroxy-N1-succinylcadaverine. N-Hydroxycadaverine + Succinyl-CoA <=> N1-Hydroxy-N1-succinylcadaverine + CoA (R13599, EC 2.3.1.-). Catalysed by hydroxycadaverine acyltransferase: SHJGH_4050.
4. N1-Hydroxy-N1-succinylcadaverine => Desferrioxamine G1. 3 N1-Hydroxy-N1-succinylcadaverine + ATP <=> Desferrioxamine G1 + Diphosphate + AMP + H2O (R13601, EC 6.3.2.-). Catalysed by desferrioxamine E synthetase: SHJGH_4051.
5. Desferrioxamine G1 => Desferrioxamine E. Desferrioxamine G1 + ATP <=> Desferrioxamine E + Diphosphate + AMP (R13602, EC 2.3.1.-). Catalysed by desferrioxamine E synthetase: SHJGH_4051.
6. From the product of step 2: N-Hydroxycadaverine => N-Hydroxy-N-acetylcadaverine. N-Hydroxycadaverine + Acetyl-CoA <=> N-Hydroxy-N-acetylcadaverine + CoA (R13600). Catalysed by hydroxycadaverine acyltransferase: SHJGH_4050.
7. N-Hydroxy-N-acetylcadaverine + N1-Hydroxy-N1-succinylcadaverine => Deferoxamine. Reaction R13603. No gene is listed for this step.

## Further reactions
O-Phospho-L-serine => N-[(2S)-2-Amino-2-carboxyethyl]-L-glutamate. O-Phospho-L-serine + L-Glutamate <=> N-[(2S)-2-Amino-2-carboxyethyl]-L-glutamate + Orthophosphate (R11705, EC 2.5.1.140). Catalysed by N-(2-amino-2-carboxyethyl)-L-glutamate synthase: SHJGH_1431, SHJGH_5691, SHJGH_6819.
2-[(L-Alanin-3-ylcarbamoyl)methyl]-2-hydroxybutanedioate => 2-[(2-Aminoethylcarbamoyl)methyl]-2-hydroxybutanedioate. 2-[(L-Alanin-3-ylcarbamoyl)methyl]-2-hydroxybutanedioate <=> 2-[(2-Aminoethylcarbamoyl)methyl]-2-hydroxybutanedioate + CO2 (R12309, EC 4.1.1.117). Catalysed by 2-[(L-alanin-3-ylcarbamoyl)methyl]-2-hydroxybutanedioate decarboxylase: SHJGH_0759.
Links L-Aspartate 4-semialdehyde and L-2,4-Diaminobutanoate. L-Glutamate + L-Aspartate 4-semialdehyde <=> 2-Oxoglutarate + L-2,4-Diaminobutanoate (R06977, EC 2.6.1.76). Catalysed by diaminobutyrate-2-oxoglutarate transaminase: SHJGH_1232, SHJGH_3091, SHJGH_6657.
Links L-2,4-Diaminobutanoate and 1,3-Diaminopropane. L-2,4-Diaminobutanoate <=> 1,3-Diaminopropane + CO2 (R07650, EC 4.1.1.86). Catalysed by L-2,4-diaminobutyrate decarboxylase: SHJGH_4048, SHJGH_3256.

The pathway described above: Biosynthesis of various siderophores - Streptomyces hygroscopicus subsp. jinggangensis TL01
KEGG pathway sho00975
Class: Metabolism > Biosynthesis of other secondary metabolites

## Modules complete in this genome
Deferoxamine biosynthesis, lysine => deferoxamine E/B (M01053)
